Gluconeogenesis in Leptospira ognonensis

Class: Carbohydrate biosynthesis. Proteins placed by automatic annotation (unreviewed entries).

Member: glucose-6-phosphate isomerase (EC 5.3.1.9). Genes: pgi (EHQ58_16335, A0A4R9JX95)
  alpha-D-glucose 6-phosphate = beta-D-fructose 6-phosphate [RHEA:11816]
Member: triose-phosphate isomerase (EC 5.3.1.1). Genes: tpiA (EHQ58_08100, A0A4R9K5Y0)
  D-glyceraldehyde 3-phosphate = dihydroxyacetone phosphate [RHEA:18585]
Member: phosphoenolpyruvate carboxykinase (ATP) (EC 4.1.1.49). Genes: pckA (EHQ58_06410, A0A4R9K4H0)
  oxaloacetate + ATP = phosphoenolpyruvate + ADP + CO2 [RHEA:18617]
